Pathway: Bacterial invasion of epithelial cells - Tetrapisispora phaffii
KEGG pathway tpf05100
Organism: Tetrapisispora phaffii (Eukaryotes > Fungi > Ascomycetes > Saccharomycetes)
Genes are placed on KEGG's reference pathway by orthology. The organism may not use every step.
Class: Human Diseases > Infectious disease: bacterial

Interactions and regulation (reference wiring, genes placed by orthology)
- Key: -> activation, -| inhibition, => induced expression, =| repressed expression, --- binding, -+- dissociation, ..> indirect effect, -/- lost interaction, ... state change.
- TPHA0C02190 -> TPHA0F02690
- TPHA0F02690 -> TPHA0A00920 group (TPHA0A00920, TPHA0O01040, TPHA0K00860, TPHA0L02030, TPHA0B02420, TPHA0J01960, TPHA0H02340)

Genes
- TPHA0C02190 (TPHA_0C02190): hypothetical protein [K04393]
- TPHA0F02690 (TPHA_0F02690): hypothetical protein [K23612]
- TPHA0A00920 (TPHA_0A00920): hypothetical protein [K17260]
- TPHA0O01040 (TPHA_0O01040): hypothetical protein [K18584]
- TPHA0J01960 (TPHA_0J01960): hypothetical protein [K05757]
- TPHA0H02340 (TPHA_0H02340): hypothetical protein [K05758]
- TPHA0B02420 (TPHA_0B02420): hypothetical protein [K05756]
- TPHA0L02030 (TPHA_0L02030): hypothetical protein [K05755]
- TPHA0K00860 (TPHA_0K00860): hypothetical protein [K05754]
- TPHA0B03780 (TPHA_0B03780): hypothetical protein [K16938]
- TPHA0D03380 (TPHA_0D03380): hypothetical protein [K04646]
- TPHA0I03130 (TPHA_0I03130): hypothetical protein [K04513]
- TPHA0I03140 (TPHA_0I03140): hypothetical protein [K04513]
